Aminoacyl-tRNA biosynthesis - Microbacterium esteraromaticum
KEGG pathway mest00970
Organism: Microbacterium esteraromaticum (Prokaryotes > Bacteria > Actinomycetota > Microbacterium)
The steps and any description are KEGG's general ones. This genome's genes are matched to them by orthology.
Class: Genetic Information Processing > Translation

## Reactions
L-Tyrosine => L-Tyrosyl-tRNA(Tyr). ATP + L-Tyrosine + tRNA(Tyr) <=> AMP + Diphosphate + L-Tyrosyl-tRNA(Tyr) (R02918, EC 6.1.1.1). Catalysed by tyrosyl-tRNA synthetase: tyrS (PTQ19_09860).
L-Alanine => L-Alanyl-tRNA. ATP + L-Alanine + tRNA(Ala) <=> AMP + Diphosphate + L-Alanyl-tRNA (R03038, EC 6.1.1.7). Catalysed by alanyl-tRNA synthetase: PTQ19_05750, alaS (PTQ19_07825).
L-Arginine => L-Arginyl-tRNA(Arg). ATP + L-Arginine + tRNA(Arg) <=> AMP + Diphosphate + L-Arginyl-tRNA(Arg) (R03646, EC 6.1.1.19). Catalysed by arginyl-tRNA synthetase: argS (PTQ19_05550).
L-Asparaginyl-tRNA(Asn) => L-Aspartyl-tRNA(Asn). L-Asparaginyl-tRNA(Asn) + L-Glutamate + Orthophosphate + ADP <=> L-Aspartyl-tRNA(Asn) + L-Glutamine + ATP + H2O (R04212, EC 6.3.5.6). Catalysed by aspartyl-tRNA(Asn)/glutamyl-tRNA(Gln) amidotransferase subunit A: PTQ19_03825, gatA (PTQ19_06905); aspartyl-tRNA(Asn)/glutamyl-tRNA(Gln) amidotransferase subunit B: gatB (PTQ19_06910); aspartyl-tRNA(Asn)/glutamyl-tRNA(Gln) amidotransferase subunit C: gatC (PTQ19_06900).
L-Cysteine => L-Cysteinyl-tRNA(Cys). ATP + L-Cysteine + tRNA(Cys) <=> AMP + Diphosphate + L-Cysteinyl-tRNA(Cys) (R03650, EC 6.1.1.16). Catalysed by cysteinyl-tRNA synthetase: cysS (PTQ19_11505).
Glutaminyl-tRNA => L-Glutamyl-tRNA(Gln). Glutaminyl-tRNA + L-Glutamate + Orthophosphate + ADP <=> L-Glutamyl-tRNA(Gln) + L-Glutamine + ATP + H2O (R03905, EC 6.3.5.7). Catalysed by aspartyl-tRNA(Asn)/glutamyl-tRNA(Gln) amidotransferase subunit A: PTQ19_03825, gatA; aspartyl-tRNA(Asn)/glutamyl-tRNA(Gln) amidotransferase subunit B: gatB; aspartyl-tRNA(Asn)/glutamyl-tRNA(Gln) amidotransferase subunit C: gatC.
Glycine => Glycyl-tRNA(Gly). ATP + Glycine + tRNA(Gly) <=> AMP + Diphosphate + Glycyl-tRNA(Gly) (R03654, EC 6.1.1.14). Catalysed by glycyl-tRNA synthetase: PTQ19_14235.
L-Histidine => L-Histidyl-tRNA(His). ATP + L-Histidine + tRNA(His) <=> AMP + Diphosphate + L-Histidyl-tRNA(His) (R03655, EC 6.1.1.21). Catalysed by histidyl-tRNA synthetase: PTQ19_04310.
L-Isoleucine => L-Isoleucyl-tRNA(Ile). ATP + L-Isoleucine + tRNA(Ile) <=> AMP + Diphosphate + L-Isoleucyl-tRNA(Ile) (R03656, EC 6.1.1.5). Catalysed by isoleucyl-tRNA synthetase: ileS (PTQ19_09045).
L-Leucine => L-Leucyl-tRNA. ATP + L-Leucine + tRNA(Leu) <=> AMP + Diphosphate + L-Leucyl-tRNA (R03657, EC 6.1.1.4). Catalysed by leucyl-tRNA synthetase: leuS (PTQ19_08910).
L-Lysine => L-Lysyl-tRNA. ATP + L-Lysine + tRNA(Lys) <=> AMP + Diphosphate + L-Lysyl-tRNA (R03658, EC 6.1.1.6). Catalysed by lysyl-tRNA synthetase, class II: lysS (PTQ19_02115).
L-Methionine => L-Methionyl-tRNA. ATP + L-Methionine + tRNA(Met) <=> AMP + Diphosphate + L-Methionyl-tRNA (R03659, EC 6.1.1.10). Catalysed by methionyl-tRNA synthetase: metG (PTQ19_10860).
L-Methionyl-tRNA + 10-Formyltetrahydrofolate <=> Tetrahydrofolate + N-Formylmethionyl-tRNA (R03940, EC 2.1.2.9). Catalysed by methionyl-tRNA formyltransferase: fmt (PTQ19_07710).
L-Phenylalanine => L-Phenylalanyl-tRNA(Phe). ATP + L-Phenylalanine + tRNA(Phe) <=> AMP + Diphosphate + L-Phenylalanyl-tRNA(Phe) (R03660, EC 6.1.1.20). Catalysed by phenylalanyl-tRNA synthetase alpha chain: pheS (PTQ19_09925); phenylalanyl-tRNA synthetase beta chain: pheT (PTQ19_09920).
L-Proline => L-Prolyl-tRNA(Pro). ATP + L-Proline + tRNA(Pro) <=> AMP + Diphosphate + L-Prolyl-tRNA(Pro) (R03661, EC 6.1.1.15). Catalysed by prolyl-tRNA synthetase: PTQ19_05780.
L-Serine => L-Seryl-tRNA(Ser). ATP + L-Serine + tRNA(Ser) <=> AMP + Diphosphate + L-Seryl-tRNA(Ser) (R03662, EC 6.1.1.11). Catalysed by seryl-tRNA synthetase: serS (PTQ19_02145).
L-Threonine => L-Threonyl-tRNA(Thr). ATP + L-Threonine + tRNA(Thr) <=> AMP + Diphosphate + L-Threonyl-tRNA(Thr) (R03663, EC 6.1.1.3). Catalysed by threonyl-tRNA synthetase: thrS (PTQ19_07940).
L-Tryptophan => L-Tryptophanyl-tRNA(Trp). ATP + L-Tryptophan + tRNA(Trp) <=> AMP + Diphosphate + L-Tryptophanyl-tRNA(Trp) (R03664, EC 6.1.1.2). Catalysed by tryptophanyl-tRNA synthetase: trpS (PTQ19_10740).
L-Valine => L-Valyl-tRNA(Val). ATP + L-Valine + tRNA(Val) <=> AMP + Diphosphate + L-Valyl-tRNA(Val) (R03665, EC 6.1.1.9). Catalysed by valyl-tRNA synthetase: valS (PTQ19_09090).
L-Aspartate => L-Aspartyl-tRNA(Asp). tRNA(Asp) + L-Aspartate + ATP <=> L-Aspartyl-tRNA(Asp) + Diphosphate + AMP (R05577, EC 6.1.1.12). Catalysed by aspartyl-tRNA synthetase: aspS (PTQ19_02815).
L-Glutamate => L-Glutamyl-tRNA(Glu). tRNA(Glu) + L-Glutamate + ATP <=> L-Glutamyl-tRNA(Glu) + Diphosphate + AMP (R05578, EC 6.1.1.17). Catalysed by glutamyl-tRNA synthetase: gltX (PTQ19_06390).
L-Serine => L-Seryl-tRNA(Sec). ATP + L-Serine + tRNA(Sec) <=> AMP + Diphosphate + L-Seryl-tRNA(Sec) (R08218, EC 6.1.1.11). Catalysed by seryl-tRNA synthetase: serS.

## Other genes on the map
PTQ19_00065: tRNA-Ala [K14218]
PTQ19_08965: tRNA-Ala [K14218]
PTQ19_11300: tRNA-Ala [K14218]
PTQ19_02385: tRNA-Arg [K14219]
PTQ19_05510: tRNA-Arg [K14219]
PTQ19_07255: tRNA-Arg [K14219]
PTQ19_11365: tRNA-Arg [K14219]
PTQ19_08740: tRNA-Asn [K14220]
PTQ19_02030: tRNA-Asp [K14221]
PTQ19_08010: tRNA-Cys [K14222]
PTQ19_06400: tRNA-Gln [K14223]
PTQ19_10810: tRNA-Gln [K14223]
PTQ19_02035: tRNA-Glu [K14224]
PTQ19_06475: tRNA-Glu [K14224]
PTQ19_08000: tRNA-Gly [K14225]
PTQ19_08015: tRNA-Gly [K14225]
PTQ19_09195: tRNA-Gly [K14225]
PTQ19_14655: tRNA-Gly [K14225]
PTQ19_06960: tRNA-His [K14226]
PTQ19_00060: tRNA-Ile [K14227]
PTQ19_00160: tRNA-Leu [K14228]
PTQ19_04385: tRNA-Leu [K14228]
PTQ19_07410: tRNA-Leu [K14228]
PTQ19_07630: tRNA-Leu [K14228]
PTQ19_10495: tRNA-Leu [K14228]
PTQ19_06145: tRNA-Lys [K14229]
PTQ19_11630: tRNA-Lys [K14229]
PTQ19_03055: tRNA-Met [K14230]
PTQ19_04940: tRNA-Met [K14230]
PTQ19_08435: tRNA-Ile [K14230]
PTQ19_02025: tRNA-Phe [K14231]
PTQ19_09190: tRNA-Pro [K14232]
PTQ19_09700: tRNA-Pro [K14232]
PTQ19_12165: tRNA-Pro [K14232]
PTQ19_02155: tRNA-Ser [K14233]
PTQ19_02270: tRNA-Ser [K14233]
PTQ19_12290: tRNA-Ser [K14233]
PTQ19_13180: tRNA-Ser [K14233]
PTQ19_03050: tRNA-Thr [K14234]
PTQ19_11475: tRNA-Thr [K14234]
PTQ19_11720: tRNA-Thr [K14234]
PTQ19_12375: tRNA-Trp [K14235]
PTQ19_03015: tRNA-Tyr [K14236]
PTQ19_07995: tRNA-Val [K14237]
PTQ19_08005: tRNA-Val [K14237]
PTQ19_08020: tRNA-Val [K14237]
PTQ19_08365: tRNA-Val [K14237]
